# Nitrogen metabolism - Acinetobacter tandoii
KEGG pathway atn00910
Organism: Acinetobacter tandoii (Prokaryotes > Bacteria > other Gammaproteobacteria > Acinetobacter)
The steps and any description are KEGG's general ones. This genome's genes are matched to them by orthology.
Class: Metabolism > Energy metabolism

[Assimilatory nitrate reduction, nitrate => ammonia (module M00531, partly present)]
1) Nitrate <=> Nitrite. Nitrite + Acceptor + H2O <=> Nitrate + Reduced acceptor (R00798, EC 1.7.99.-). Catalysed by assimilatory nitrate reductase catalytic subunit: FM020_08060.
2) Nitrite => Ammonia. Ammonia + 3 NAD+ + 2 H2O <=> Nitrite + 3 NADH + 3 H+ (R00787, EC 1.7.1.15, 1.7.1.4). Catalysed by nitrite reductase (NADH) large subunit: nirB (FM020_08050); nitrite reductase [NAD(P)H] large subunit: nirD (FM020_08055). Alternatively: Ammonia + 3 NADP+ + 2 H2O <=> Nitrite + 3 NADPH + 3 H+ (R00789, EC 1.7.1.4). Catalysed by nitrite reductase [NAD(P)H] large subunit: nirD.

[Further reactions]
Ammonia => L-Glutamine. ATP + L-Glutamate + Ammonia <=> ADP + Orthophosphate + L-Glutamine (R00253, EC 6.3.1.2). Catalysed by glutamine synthetase: glnA (FM020_11285).
L-Glutamate <=> Ammonia. L-Glutamate + NAD+ + H2O <=> 2-Oxoglutarate + Ammonia + NADH + H+ (R00243, EC 1.4.1.3). Catalysed by glutamate dehydrogenase (NAD(P)+): FM020_15420.
L-Glutamate <=> Ammonia. L-Glutamate + NADP+ + H2O <=> 2-Oxoglutarate + Ammonia + NADPH + H+ (R00248, EC 1.4.1.13, 1.4.1.3, 1.4.1.4). Catalysed by glutamate dehydrogenase (NAD(P)+): FM020_15420; glutamate dehydrogenase (NADP+): FM020_11470; glutamate synthase (NADPH) large chain: gltB (FM020_00580); glutamate synthase (NADPH) small chain: FM020_00585.
L-Glutamine => L-Glutamate. 2 L-Glutamate + NADP+ <=> L-Glutamine + 2-Oxoglutarate + NADPH + H+ (R00114, EC 1.4.1.13). Catalysed by glutamate synthase (NADPH) large chain: gltB; glutamate synthase (NADPH) small chain: FM020_00585.
CO2 => HCO3-. HCO3- + H+ <=> CO2 + H2O (R10092, EC 4.2.1.1). Catalysed by carbonic anhydrase: FM020_00410, FM020_04335.
2-Nitropropane => Nitrite. Ethylnitronate + Oxygen + Reduced FMN <=> Acetaldehyde + Nitrite + FMN + H2O (R00025, EC 1.13.12.16). Catalysed by nitronate monooxygenase: FM020_04975, FM020_06425.

[Other genes on the map]
FM020_08045: MFS transporter [K02575]
FM020_10875: MFS transporter [K02575]
